Pathway: Phenylalanine metabolism - Ferruginibacter albus
KEGG pathway fei00360
Organism: Ferruginibacter albus (Prokaryotes > Bacteria > Bacteroidota > Ferruginibacter)
Genes are placed on KEGG's reference pathway by orthology. The organism may not use every step.
Class: Metabolism > Amino acid metabolism

Reactions:
* (3S)-3-Hydroxyadipyl-CoA => 3-Oxoadipyl-CoA. (3S)-3-Hydroxyadipyl-CoA + NAD+ <=> 3-Oxoadipyl-CoA + NADH + H+ (R06941, EC 1.1.1.157). Catalysed by 3-hydroxybutyryl-CoA dehydrogenase: K9M53_01900.
* Phenylpyruvate <=> L-Phenylalanine. L-Phenylalanine + 2-Oxoglutarate <=> Phenylpyruvate + L-Glutamate (R00694, EC 2.6.1.1, 2.6.1.9). Catalysed by aspartate aminotransferase: K9M53_03245, K9M53_07905; histidinol-phosphate aminotransferase: hisC (K9M53_11190).
* L-Phenylalanine => 2-Phenylacetamide. L-Phenylalanine + Oxygen <=> 2-Phenylacetamide + CO2 (R00698, EC 1.11.1.21). Catalysed by catalase-peroxidase: katG (K9M53_10120).
